Organism: Glycine max
Source: MapMan bin assignment (MapMan store resource 533)

Genes assigned to this bin (2):
- glyma.06g037300
- LOC100808086 (uroporphyrinogen-III synthase, chloroplastic)

MapMan bin: Coenzyme metabolism > tetrapyrrole biosynthesis > uroporphyrinogen III formation > uroporphyrinogen III synthase
Identifier: 7.12.2.3
Parent bin: Coenzyme metabolism > tetrapyrrole biosynthesis > uroporphyrinogen III formation
